Terpenoid biosynthesis in Epicoccum nigrum

Class: Secondary metabolite biosynthesis. Proteins placed by automatic annotation (unreviewed entries).

Member: 4-hydroxybenzoate polyprenyltransferase (EC 2.5.1.39). Genes: B5807_04017 (A0A1Y2M8M5)
  an all-trans-polyprenyl diphosphate + 4-hydroxybenzoate = a 4-hydroxy-3-(all-trans-polyprenyl)benzoate + diphosphate [RHEA:44504]
Other members. Genes: B5807_06811 (A0A1Y2LY06)
